L-proline degradation into L-glutamate in Alicyclobacillus hesperidum

Class: Amino-acid degradation. Proteins placed by automatic annotation (unreviewed entries).

Sub-pathway: L-glutamate from L-proline
Step 1 of 2: proline dehydrogenase (EC 1.5.5.2). Genes: SAMN04489725_102239 (A0A1H2RB94)
  L-proline + a quinone = (S)-1-pyrroline-5-carboxylate + a quinol + H(+) [RHEA:23784]
